One subsystem of EMBL GEMs Niastella populi 208, a genome-scale metabolic model of Niastella populi 208: 3 reactions and 5 genes.
The model file names no subsystems; reactions are grouped by the subsystem or pathway that their identifiers have in BiGG, VMH, KEGG or MetaCyc, so a group may be only a fragment of its pathway.

- H2O + Cellobiose => 2 D-Glucose in the cytosol. Beta-glucosidase (EC 3.2.1.74), encoded by WP_081168129.1 or WP_081168824.1.
- H2O + Maltose => 2 D-Glucose in the cytosol. Alpha glucosidase (EC 3.2.1.20), encoded by WP_081163724.1 or WP_081169841.1.
- H2O + Trehalose => 2 D-Glucose in the extracellular space. Alpha,alpha-trehalase (EC 3.2.1.28), encoded by WP_081159638.1.

Genes: WP_081168129.1, WP_081168824.1, WP_081163724.1, WP_081169841.1, WP_081159638.1

Subsystem: Starch and sucrose metabolism